One subsystem of Path2Models BMID000000141559, a genome-scale metabolic model of Aerococcus urinae (strain ACS-120-V-Col10a): 33 reactions and 56 genes.
The model assigns no subsystems; reactions are grouped by the KEGG pathway of their KEGG reaction, so a group may be only a fragment of its pathway. Arrows are two-way because the pipeline did not curate directions.

1. N-Acetyl-D-glucosamine-6-phosphate amidohydrolase, EC 3.5.1.25
   H2O + N-acetyl-D-glucosamine 6-phosphate <-> acetate + 2-ammonio-2-deoxy-D-glucopyranose 6-phosphate(1-)  (intracellular)
   Genes: HMPREF9243_0730 or MetaCyc_GI3R_725_MONOMER

2. L-glutamine:D-fructose-6-phosphate isomerase (deaminating), EC 2.6.1.16
   L-glutamine zwitterion + beta-D-fructofuranose 6-phosphate(2-) <-> 2-ammonio-2-deoxy-D-glucopyranose 6-phosphate(1-) + L-glutamate  (intracellular)
   Genes: HMPREF9243_1499 or HMPREF9243_1368 or HMPREF9243_1810 or MetaCyc_GI3R_1479_MONOMER

3. D-glucosamine-6-phosphate aminohydrolase (ketol isomerizing), EC 3.5.99.6
   H2O + 2-ammonio-2-deoxy-D-glucopyranose 6-phosphate(1-) <-> NH4(+) + beta-D-fructofuranose 6-phosphate(2-)  (intracellular)
   Genes: HMPREF9243_1810 or HMPREF9243_1368 or HMPREF9243_1499 or MetaCyc_GI3R_1786_MONOMER

4. alpha-D-Glucose 6-phosphate ketol-isomerase, EC 5.3.1.9
   beta-D-fructofuranose 6-phosphate(2-) <-> alpha-D-glucose 6-phosphate(2-)  (intracellular)
   Genes: HMPREF9243_1338 or MetaCyc_GI3R_1323_MONOMER

5. Protein-N(pai)-phosphohistidine:sugar N(pai)-phosphotransferase, EC 2.7.1.69
   2 H(+) + alpha-D-glucose 6-phosphate(2-) + Protein histidine <-> D-glucopyranose + Protein N(pi)-phospho-L-histidine  (intracellular)
   Genes: HMPREF9243_0371 or HMPREF9243_0729

6. Protein-N(pai)-phosphohistidine:sugar N(pai)-phosphotransferase, EC 2.7.1.69
   2 H(+) + D-mannopyranose 6-phosphate(2-) + Protein histidine <-> D-mannopyranose + Protein N(pi)-phospho-L-histidine  (intracellular)
   Genes: HMPREF9243_0279 or HMPREF9243_0280 or HMPREF9243_0281 or HMPREF9243_0282 or HMPREF9243_0709 or HMPREF9243_2037 or HMPREF9243_2038 or HMPREF9243_2039 or HMPREF9243_2040

7. Protein-N(pai)-phosphohistidine:sugar N(pai)-phosphotransferase, EC 2.7.1.69
   2 H(+) + N-acetyl-beta-muramate 6-phosphate + Protein histidine <-> N-acetylmuramate + Protein N(pi)-phospho-L-histidine  (intracellular)
   Genes: HMPREF9243_0371 or HMPREF9243_0729

8. Protein-N(pai)-phosphohistidine:sugar N(pai)-phosphotransferase, EC 2.7.1.69
   2 H(+) + 2-ammonio-2-deoxy-D-glucopyranose 6-phosphate(1-) + Protein histidine <-> 2-ammonio-2-deoxy-D-glucopyranose + Protein N(pi)-phospho-L-histidine  (intracellular)
   Genes: HMPREF9243_1064

9. Protein-N(pai)-phosphohistidine:sugar N(pai)-phosphotransferase, EC 2.7.1.69
   2 H(+) + N-acetyl-D-glucosamine 6-phosphate + Protein histidine <-> N-acetyl-D-glucosamine + Protein N(pi)-phospho-L-histidine  (intracellular)
   Genes: HMPREF9243_0802

10. ATP:D-mannose 6-phosphotransferase, EC 2.7.1.1, 2.7.1.7
   H(+) + D-mannopyranose 6-phosphate(2-) + ADP <-> D-mannopyranose + ATP  (intracellular)
   Genes: HMPREF9243_0279 or HMPREF9243_0280 or HMPREF9243_0281 or HMPREF9243_0282 or HMPREF9243_0709 or HMPREF9243_2037 or HMPREF9243_2038 or HMPREF9243_2039 or HMPREF9243_2040

11. alpha-D-Glucose 1-phosphate 1,6-phosphomutase, EC 5.4.2.10, 5.4.2.2, 5.4.2.5, 5.4.2.6, 5.4.2.8
   alpha-D-glucose 6-phosphate(2-) <-> alpha-D-glucose 1-phosphate(2-)  (intracellular)
   Genes: HMPREF9243_0351 or MetaCyc_GI3R_349_MONOMER

12. UTP:alpha-D-glucose-1-phosphate uridylyltransferase, EC 2.7.7.9
   H(+) + diphosphate(3-) + UDP-D-glucose(2-) <-> H(+) + UTP (3-) + alpha-D-glucose 1-phosphate(2-)  (intracellular)
   Genes: HMPREF9243_0345 or MetaCyc_GI3R_343_MONOMER or MetaCyc_GI3R_657_MONOMER

13. ATP:alpha-D-glucose-1-phosphate adenylyltransferase, EC 2.7.7.27
   H(+) + ATP + alpha-D-glucose 1-phosphate(2-) <-> diphosphate(3-) + ADP-D-glucose  (intracellular)
   Genes: HMPREF9243_1193 or HMPREF9243_1194 or MetaCyc_GI3R_1181_MONOMER or MetaCyc_GI3R_1182_MONOMER

14. UTP:N-acetyl-alpha-D-glucosamine-1-phosphate uridylyltransferase, EC 2.7.7.23
   H(+) + diphosphate(3-) + UDP-N-acetyl-alpha-D-glucosamine(2-) <-> H(+) + UTP (3-) + N-acetyl-alpha-D-glucosamine 1-phosphate(2-)  (intracellular)
   Genes: HMPREF9243_0487 or MetaCyc_GI3R_484_MONOMER

15. Acetyl-CoA:D-glucosamine-1-phosphate N-acetyltransferase, EC 2.3.1.157
   H(+) + CoA + N-acetyl-alpha-D-glucosamine 1-phosphate(2-) <-> acetyl-CoA(4-) + alpha-D-glucosamine 1-phosphate(1-)  (intracellular)
   Genes: HMPREF9243_0487 or MetaCyc_GI3R_484_MONOMER

16. acetyl-CoA:D-glucosamine-6-phosphate N-acetyltransferase, EC 2.3.1.4
   H(+) + CoA + N-acetyl-D-glucosamine 6-phosphate <-> acetyl-CoA(4-) + 2-ammonio-2-deoxy-D-glucopyranose 6-phosphate(1-)  (intracellular)
   Genes: HMPREF9243_0730

17. D-Glucosamine 1-phosphate 1,6-phosphomutase, EC 5.4.2.10, 5.4.2.2
   alpha-D-glucosamine 1-phosphate(1-) <-> 2-ammonio-2-deoxy-D-glucopyranose 6-phosphate(1-)  (intracellular)
   Genes: HMPREF9243_0059 or MetaCyc_GI3R_59_MONOMER

18. GTP:alpha-D-mannose-1-phosphate guanylyltransferase, EC 2.7.7.13
   H(+) + GTP + alpha-D-mannose 1-phosphate(2-) <-> diphosphate(3-) + GDP-alpha-D-mannose  (intracellular)
   Genes: MetaCyc_GI3R_1182_MONOMER

19. ATP:alpha-D-glucose 6-phosphotransferase, EC 2.7.1.1, 2.7.1.2
   H(+) + alpha-D-glucose 6-phosphate(2-) + ADP <-> ATP + alpha-D-glucose  (intracellular)
   Genes: HMPREF9243_1504

20. Polyphosphate:D-glucose 6-phosphotransferase, EC 2.7.1.63
   an oligophosphate + alpha-D-glucose <-> an oligophosphate + alpha-D-glucose 6-phosphate(2-)  (intracellular)
   Genes: HMPREF9243_1504

21. D-mannose-6-phosphate aldose-ketose-isomerase, EC 5.3.1.8
   beta-D-fructofuranose 6-phosphate(2-) <-> D-mannopyranose 6-phosphate(2-)  (intracellular)
   Genes: HMPREF9243_0239 or HMPREF9243_0247 or MetaCyc_GI3R_237_MONOMER or MetaCyc_GI3R_245_MONOMER

22. D-mannose 6-phosphate 1,6-phosphomutase, EC 5.4.2.8
   alpha-D-mannose 1-phosphate(2-) <-> D-mannopyranose 6-phosphate(2-)  (intracellular)
   Genes: MetaCyc_GI3R_59_MONOMER

23. ATP:D-fructose 6-phosphotransferase, EC 2.7.1.1, 2.7.1.4
   H(+) + ADP + beta-D-fructofuranose 6-phosphate(2-) <-> beta-D-fructofuranose + ATP  (intracellular)
   Genes: MetaCyc_GI3R_1484_MONOMER

24. UDP-6-sulfo-6-deoxyglucose sulfohydrolase, EC 3.13.1.1
   H2O + UDP-alpha-D-6-sulfoquinovose <-> UDP-D-glucose(2-) + HSO(3)(-)  (intracellular)
   Genes: HMPREF9243_1854 or MetaCyc_GI3R_1829_MONOMER

25. UDP-glucose:NAD+ 6-oxidoreductase, EC 1.1.1.22
   H2O + UDP-D-glucose(2-) + 2 NAD(+) <-> 3 H(+) + 2 NADH(2-) + UDP-alpha-D-glucuronate(3-)  (intracellular)
   Genes: HMPREF9243_0874

26. UDP-N-acetylmuramate:NADP+ oxidoreductase, EC 1.1.1.158
   H(+) + NADH(2-) + UDP-N-acetyl-3-O-(1-carboxylatovinyl)-alpha-D-glucosamine <-> UDP-N-acetyl-alpha-D-muramate + NAD(+)  (intracellular)
   Genes: HMPREF9243_0693

27. UDP-N-acetylmuramate:NADP+ oxidoreductase, EC 1.1.1.158
   H(+) + UDP-N-acetyl-3-O-(1-carboxylatovinyl)-alpha-D-glucosamine + NADPH <-> NADP(+) + UDP-N-acetyl-alpha-D-muramate  (intracellular)
   Genes: HMPREF9243_0693 or MetaCyc_GI3R_688_MONOMER

28. UDP-glucose 4-epimerase, EC 5.1.3.2
   UDP-D-glucose(2-) <-> UDP-alpha-D-galactose  (intracellular)
   Genes: HMPREF9243_0583 or HMPREF9243_0862 or MetaCyc_GI3R_579_MONOMER

29. Phosphoenolpyruvate:UDP-N-acetyl-D-glucosamine 1-carboxyvinyl-transferase, EC 2.5.1.7
   UDP-N-acetyl-alpha-D-glucosamine(2-) + phosphoenolpyruvate <-> UDP-N-acetyl-3-O-(1-carboxylatovinyl)-alpha-D-glucosamine + phosphate  (intracellular)
   Genes: HMPREF9243_0455 or HMPREF9243_1261 or MetaCyc_GI3R_452_MONOMER or MetaCyc_GI3R_1246_MONOMER

30. N-Acetyl-D-glucosamine 6-phosphate 2-epimerase, EC 5.1.3.9
   N-acetyl-D-glucosamine 6-phosphate <-> N-acetyl-D-mannosamine-6-phosphate  (intracellular)
   Genes: HMPREF9243_0728 or MetaCyc_GI3R_723_MONOMER

31. phosphoenolpyruvate:N-acetyl-D-mannosamine-6-phosphate C-(1-carboxyvinyl)transferase (phosphate-hydrolysing, 2-carboxy-2-oxoethyl-forming), EC 2.5.1.56, 2.5.1.57
   N-acetyl-D-mannosamine-6-phosphate + H2O + phosphoenolpyruvate <-> N-acetylneuraminate-9-phosphate + phosphate  (intracellular)
   Genes: HMPREF9243_1665

32. ATP:N-acyl-D-mannosamine 6-phosphotransferase, EC 2.7.1.59, 2.7.1.60
   H(+) + N-acetyl-D-mannosamine-6-phosphate + ADP <-> ATP + N-acetyl-alpha-D-mannosamine  (intracellular)
   Genes: MetaCyc_GI3R_1484_MONOMER

33. phosphoenolpyruvate:N-acetyl-D-mannosamine C-(1-carboxyvinyl)transferase (phosphate-hydrolysing, 2-carboxy-2-oxoethyl-forming), EC 2.5.1.56, 4.1.3.19
   H2O + N-acetyl-alpha-D-mannosamine + phosphoenolpyruvate <-> N-acetylneuraminate + phosphate  (intracellular)
   Genes: HMPREF9243_1665

Subsystem: Amino sugar and nucleotide sugar metabolism